DNA replication - Halophilic archaeon
KEGG pathway hah03030
Organism: Halophilic archaeon (Prokaryotes > Archaea > Methanobacteriota > unclassified Halobacteriales)
The steps and any description are KEGG's general ones. This genome's genes are matched to them by orthology.
Class: Genetic Information Processing > Replication and repair

## Genes
* Halar_2581: UPF0095 protein [K02316; EC 2.7.7.101]
* Halar_0881: ribonuclease H [K03469; EC 3.1.26.4]
* Halar_2492: ribonuclease H [K03469; EC 3.1.26.4]
* Halar_2043: ribonuclease HII [K03470; EC 3.1.26.4]
* Halar_2916: DNA ligase [K01972; EC 6.5.1.2]
* Halar_0406: DNA polymerase B region [K02319; EC 2.7.7.7]
* Halar_1310: DNA polymerase B region [K02319; EC 2.7.7.7]
* Halar_1889: DNA polymerase B region [K02319; EC 2.7.7.7]
* Halar_2954: DNA-directed DNA polymerase [K02323; EC 2.7.7.7]
* Halar_2986: DNA polymerase II large subunit [K02322; EC 2.7.7.7]
* Halar_3453: transcriptional regulator, XRE family [K10726; EC 5.6.2.3]
* Halar_1847: DNA primase small subunit [K02683; EC 2.7.7.102]
* Halar_2999: DNA primase, large subunit [K18882]
* Halar_3478: nucleic acid binding OB-fold tRNA/helicase-type [K07466]
* Halar_3180: DNA polymerase sliding clamp [K04802]
* Halar_2970: Replication factor C [K04801]
* Halar_3000: Replication factor C small subunit [K04801]
* Halar_3732: Replication factor C large subunit [K04800]
* Halar_2200: CRISPR-associated protein Cas4 [K10742; EC 5.6.2.3, 3.1.-.-]
* Halar_2605: Flap structure-specific endonuclease [K04799; EC 3.1.-.-]
